Organism: Flavobacterium urumqiense. Proteins placed by automatic annotation (unreviewed entries).

Sub-pathway: GMP from XMP (L-Gln route)
Step 1 of 1: GMP synthase (glutamine-hydrolyzing) (EC 6.3.5.2). Genes: guaA (SAMN04488130_103125, A0A1H5V9B9)
  XMP + L-glutamine + ATP + H2O = GMP + L-glutamate + AMP + diphosphate + 2 H(+) [RHEA:11680]

Pathway: GMP biosynthesis (purine metabolism) in Flavobacterium urumqiense.
